Organism: Pollutimonas thiosulfatoxidans YE3, genome GCF_004022565.1 (Betaproteobacteria); 34 of 67 orthologous groups of one pathway present.

- DusA, tRNA-dihydrouridine synthase (COG0042; EC 1.3.1.91): CKA81_RS01260 (WP_128353673.1, 336 aa), CKA81_RS05015 (WP_128354310.1, 355 aa)
  (1) 5,6-dihydrouridine(20) in tRNA + NADP(+) = uridine(20) in tRNA + NADPH + H(+). (2) 5,6-dihydrouridine(20) in tRNA + NAD(+) = uridine(20) in tRNA + NADH + H(+)
- MiaA, tRNA A37 N6-isopentenylltransferase MiaA (COG0324; EC 2.5.1.75): CKA81_RS09460 (WP_128355036.1, 316 aa)
  adenosine(37) in tRNA + dimethylallyl diphosphate = N(6)-dimethylallyladenosine(37) in tRNA + diphosphate
- MiaB, tRNA A37 methylthiotransferase MiaB (COG0621; EC 2.8.4.3): CKA81_RS00860 (WP_128353600.1, 471 aa), CKA81_RS15765 (WP_128356149.1, 439 aa)
  N(6)-dimethylallyladenosine(37) in tRNA + (sulfur carrier)-SH + AH2 + 2 S-adenosyl-L-methionine = 2-methylsulfanyl-N(6)-dimethylallyladenosine(37) in tRNA + (sulfur carrier)-H + 5'-deoxyadenosine + L-methionine + A + S-adenosyl-L-homocysteine + 2 H(+)
- TsaB, tRNA A37 threonylcarbamoyladenosine modification protein TsaB (COG1214): CKA81_RS02140 (WP_128353824.1, 414 aa)
- TsaC, tRNA A37 threonylcarbamoyladenosine synthetase subunit TsaC/SUA5/YrdC (COG0009; EC 2.7.7.87): CKA81_RS01015 (WP_128353629.1, 339 aa), CKA81_RS09050 (WP_128354965.1, 208 aa)
  L-threonine + hydrogencarbonate + ATP = L-threonylcarbamoyladenylate + diphosphate + H2O
- TsaD, tRNA A37 threonylcarbamoyltransferase TsaD (COG0533; EC 2.3.1.234): CKA81_RS06420 (WP_128354558.1, 348 aa)
  L-threonylcarbamoyladenylate + adenosine(37) in tRNA = N(6)-L-threonylcarbamoyladenosine(37) in tRNA + AMP + H(+)
- TsaE, tRNA A37 threonylcarbamoyladenosine biosynthesis protein TsaE (COG0802): CKA81_RS09440 (WP_128355032.1, 183 aa)
- TcdA, tRNA A37 threonylcarbamoyladenosine dehydratase (COG1179): CKA81_RS01120 (WP_128353648.1, 274 aa)
- TrmB, tRNA G46 N7-methylase TrmB (COG0220; EC 2.1.1.33): CKA81_RS00345 (WP_128353514.1, 251 aa)
  guanosine(46) in tRNA + S-adenosyl-L-methionine = N(7)-methylguanosine(46) in tRNA + S-adenosyl-L-homocysteine
- TrmD, tRNA G37 N-methylase TrmD (COG0336; EC 2.1.1.228): CKA81_RS06805 (WP_128354622.1, 256 aa)
  guanosine(37) in tRNA + S-adenosyl-L-methionine = N(1)-methylguanosine(37) in tRNA + S-adenosyl-L-homocysteine + H(+)
- MnmA, tRNA U34 2-thiouridine synthase MnmA/TrmU, contains the PP-loop ATPase domain (COG0482; EC 2.8.1.13): CKA81_RS07445 (WP_128354737.1, 371 aa)
  S-sulfanyl-L-cysteinyl-[protein] + uridine(34) in tRNA + AH2 + ATP = 2-thiouridine(34) in tRNA + L-cysteinyl-[protein] + A + AMP + diphosphate + H(+)
- MnmC, tRNA U34 5-methylaminomethyl-2-thiouridine-forming methyltransferase MnmC (COG4121; EC 2.1.1.61): CKA81_RS09630 (WP_128355067.1, 621 aa)
  5-aminomethyl-2-thiouridine(34) in tRNA + S-adenosyl-L-methionine = 5-methylaminomethyl-2-thiouridine(34) in tRNA + S-adenosyl-L-homocysteine + H(+)
- MnmE, tRNA U34 5-carboxymethylaminomethyl modifying GTPase MnmE/TrmE (COG0486): CKA81_RS13940 (WP_128355827.1, 467 aa), CKA81_RS14375 (WP_128356827.1, 455 aa)
- MnmG, tRNA U34 5-carboxymethylaminomethyl modifying enzyme MnmG/GidA (COG0445): CKA81_RS14410 (WP_128355912.1, 638 aa)
- PcnB, tRNA nucleotidyltransferase/poly(A) polymerase (COG0617; EC 2.7.7.72): CKA81_RS09480 (WP_128355040.1, 450 aa), CKA81_RS12235 (WP_228255714.1, 386 aa)
  a tRNA precursor + 2 CTP + ATP = a tRNA with a 3' CCA end + 3 diphosphate
- QueA, S-adenosylmethionine:tRNA-ribosyltransferase-isomerase (queuine synthetase) (COG0809; EC 2.4.99.17): CKA81_RS00895 (WP_128353607.1, 345 aa)
  7-aminomethyl-7-carbaguanosine(34) in tRNA + S-adenosyl-L-methionine = epoxyqueuosine(34) in tRNA + adenine + L-methionine + 2 H(+)
- QueFC, NADPH-dependent 7-cyano-7-deazaguanine reductase QueF, C-terminal domain (COG0780; EC 1.7.1.13): CKA81_RS07035 (WP_128354664.1, 274 aa)
  7-aminomethyl-7-carbaguanine + 2 NADP(+) = 7-cyano-7-carbaguanine + 2 NADPH + 3 H(+)
- SelU, tRNA 2-selenouridine synthase SelU, contains rhodanese domain (COG2603; EC 2.5.1.-): CKA81_RS10280 (WP_128355181.1, 377 aa)
- SpoU, tRNA G18 (ribose-2'-O)-methylase SpoU (COG0566; EC 2.1.1.34): CKA81_RS03360 (WP_128354040.1, 248 aa), CKA81_RS06025 (WP_128354485.1, 268 aa)
  guanosine(18) in tRNA + S-adenosyl-L-methionine = 2'-O-methylguanosine(18) in tRNA + S-adenosyl-L-homocysteine + H(+)
- TadA, tRNA(Arg) A34 adenosine deaminase TadA (COG0590; EC 3.5.4.33): CKA81_RS03515 (WP_128354068.1, 148 aa), CKA81_RS06450 (WP_128356633.1, 148 aa), CKA81_RS10470 (WP_128355216.1, 159 aa)
  adenosine(34) in tRNA + H2O + H(+) = inosine(34) in tRNA + NH4(+)
- RluF, tRNA(Tyr)-35 pseudouridylate synthase RluF (COG1187): CKA81_RS06355 (WP_128354547.1, 244 aa), CKA81_RS07990 (WP_128354834.1, 591 aa)
- Tgt, Queuine/archaeosine tRNA-ribosyltransferase (COG0343; EC 2.4.2.29): CKA81_RS00890 (WP_128353606.1, 378 aa)
  7-aminomethyl-7-carbaguanine + guanosine(34) in tRNA = 7-aminomethyl-7-carbaguanosine(34) in tRNA + guanine
- TilS, tRNA(Ile)-lysidine synthase TilS/MesJ or tRNA-C32 2-thiocytidine synthase TtcA (COG0037; EC 6.3.4.19;EC 2.8.1.-): CKA81_RS08525 (WP_128354931.1, 352 aa), CKA81_RS11410 (WP_128355391.1, 330 aa)
  cytidine(34) in tRNA(Ile2) + L-lysine + ATP = lysidine(34) in tRNA(Ile2) + AMP + diphosphate + H(+)
- Trm4, tRNA-C34 or C48 C5-methylase Trm4/Trm9 (COG0144; EC:2.1.1.229;EC 2.1.1.-): CKA81_RS03895 (WP_128356531.1, 409 aa), CKA81_RS15770 (WP_128356150.1, 450 aa)
  5-(carboxymethyl)uridine(34) in tRNA + S-adenosyl-L-methionine = 5-(2-methoxy-2-oxoethyl)uridine(34) in tRNA + S-adenosyl-L-homocysteine
- Trm7, tRNA-C32/G34 (ribose-2'-O)-methylase Trm7 (COG0293; EC 2.1.1.205): CKA81_RS09320 (WP_128355011.1, 211 aa)
  cytidine(32)/guanosine(34) in tRNA + 2 S-adenosyl-L-methionine = 2'-O-methylcytidine(32)/2'-O-methylguanosine(34) in tRNA + 2 S-adenosyl-L-homocysteine + 2 H(+)
- TrmA, tRNA/tmRNA/rRNA uracil-C5-methylase, TrmA/RlmC/RlmD family (COG2265; EC 2.1.1.35;EC 2.1.1.189;EC 2.1.1.190): CKA81_RS06385 (WP_128356631.1, 436 aa)
  uridine(54) in tRNA + S-adenosyl-L-methionine = 5-methyluridine(54) in tRNA + S-adenosyl-L-homocysteine + H(+); uridine(747) in 23S rRNA + S-adenosyl-L-methionine = 5-methyluridine(747) in 23S rRNA + S-adenosyl-L-homocysteine + H(+); uridine(1939) in 23S rRNA + S-adenosyl-L-methionine = 5-methyluridine(1939) in 23S rRNA + S-adenosyl-L-homocysteine + H(+)
- TrmJ, tRNA-C32,U32 (ribose-2'-O)-methylase TrmJ or a related methyltransferase (COG0565; EC 2.1.1.200): CKA81_RS08585 (WP_128354940.1, 267 aa)
  (1) cytidine(32) in tRNA + S-adenosyl-L-methionine = 2'-O-methylcytidine(32) in tRNA + S-adenosyl-L-homocysteine + H(+). (2) uridine(32) in tRNA + S-adenosyl-L-methionine = 2'-O-methyluridine(32) in tRNA + S-adenosyl-L-homocysteine + H(+)
- Dcm, tRNA-C38 C5-methylase DNMT2/TRDMT1 (COG0270; EC 2.1.1.204): CKA81_RS00265 (WP_199287556.1, 372 aa)
  cytidine(38) in tRNA + S-adenosyl-L-methionine = 5-methylcytidine(38) in tRNA + S-adenosyl-L-homocysteine + H(+)
- CmoM, tRNA-U34 5-carboxymethoxyuridine methylase CmoM (COG2227; EC:2.1.1.-): CKA81_RS07250 (WP_128354705.1, 243 aa), CKA81_RS13145 (WP_128355680.1, 240 aa), CKA81_RS13185 (WP_128355688.1, 296 aa)
- TapT, tRNA-U47 aminocarboxypropyltransferase TapT (COG1187; EC:2.5.1.25): CKA81_RS06355 (WP_128354547.1, 244 aa), CKA81_RS07990 (WP_128354834.1, 591 aa)
  a uridine in tRNA + S-adenosyl-L-methionine = a 3-[(3S)-3-amino-3-carboxypropyl]uridine in tRNA + S-methyl-5'-thioadenosine + H(+)
- TrmL, tRNA(Leu) C34 or U34 (ribose-2'-O)-methylase TrmL, contains SPOUT domain (COG0219; EC 2.1.1.207): CKA81_RS15805 (WP_128356156.1, 156 aa)
  (1) cytidine(34) in tRNA + S-adenosyl-L-methionine = 2'-O-methylcytidine(34) in tRNA + S-adenosyl-L-homocysteine + H(+). (2) 5-carboxymethylaminomethyluridine(34) in tRNA(Leu) + S-adenosyl-L-methionine = 5-carboxymethylaminomethyl-2'-O-methyluridine(34) in tRNA(Leu) + S-adenosyl-L-homocysteine + H(+)
- Trm14, tRNA-G6 N2-methylase Trm14 (COG0116; EC 2.1.1.256): CKA81_RS02580 (WP_128353902.1, 470 aa)
  guanosine(6) in tRNA + S-adenosyl-L-methionine = N(2)-methylguanosine(6) in tRNA + S-adenosyl-L-homocysteine + H(+)
- TruA, tRNA-U38,U39,U40 pseudouridine synthase TruA (COG0101; EC 5.4.99.12): CKA81_RS05075 (WP_128354322.1, 270 aa)
  uridine(38/39/40) in tRNA = pseudouridine(38/39/40) in tRNA
- TruB, tRNA-U55 pseudouridine synthase TruB (COG0130; EC 5.4.99.25): CKA81_RS07965 (WP_128354829.1, 251 aa)
  uridine(55) in tRNA = pseudouridine(55) in tRNA
Not found in this genome: MiaE (COG4445), Bud32 (COG3642), Pcc1 (COG2892), Trm11 (COG1041), QueC (COG0603), QueD (COG0720), QueE (COG0602), QueG (COG1600), CCA1 (COG1746), Cgi121 (COG1617), Gcd14 (COG2519), Pus10 (COG1258), SEN2 (COG1676), Tan1 (COG1818), Thg1 (COG4021), TiaS (COG1571), TmcA (COG1444), TmcAL (COG1323), Trl1 (COG5324), Trm5 (COG2520), TrmFO (COG1206), CmoB (COG0500), TrmK (COG2384), TrmN6 (COG4123), TrmO (COG1720), TrmR (COG4122), TrmY (COG1901), Trm1 (COG1867), Trm10 (COG2419), TruD (COG0585), Tyw1 (COG0731), Tyw3 (COG1590),  (COG2117)

Pathway or system: tRNA modification.
